IMP biosynthesis via salvage pathway in Facklamia hominis CCUG 36813

Class: Purine metabolism. Proteins placed by automatic annotation (unreviewed entries).

Sub-pathway: IMP from hypoxanthine
Step 1 of 1: hypoxanthine phosphoribosyltransferase (EC 2.4.2.8). Genes: HMPREF9706_01170 (K1LEB9)
  IMP + diphosphate = hypoxanthine + 5-phospho-alpha-D-ribose 1-diphosphate [RHEA:17973]
  GMP + diphosphate = guanine + 5-phospho-alpha-D-ribose 1-diphosphate [RHEA:25424]
